Galactose metabolism in Vagococcus bubulae

Class: Carbohydrate metabolism. Proteins placed by automatic annotation (unreviewed entries).

Member: galactokinase (EC 2.7.1.6). Genes: galK (CBF36_11990, A0A429Z9X0)
  alpha-D-galactose + ATP = alpha-D-galactose 1-phosphate + ADP + H(+) [RHEA:13553]
Member: UDP-glucose--hexose-1-phosphate uridylyltransferase (EC 2.7.7.12). Genes: galT (CBF36_11980, A0A429Z9V6)
  alpha-D-galactose 1-phosphate + UDP-alpha-D-glucose = alpha-D-glucose 1-phosphate + UDP-alpha-D-galactose [RHEA:13989]
Member: UDP-glucose 4-epimerase (EC 5.1.3.2). Genes: CBF36_11985 (A0A429Z9X1), CBF36_02195 (A0A429ZQM9)
  UDP-alpha-D-glucose = UDP-alpha-D-galactose [RHEA:22168]
